# Photosynthesis > photophosphorylation > ATP synthase complex > peripheral CF1 subcomplex > subunit beta

Organism: Secale cereale
Source: MapMan bin assignment (PLAZA 5.0)

Genes assigned to this bin (2):
- GWHGASIY015569
- GWHGASIY037083

Identifier: 1.1.9.2.2
Parent bin: Photosynthesis > photophosphorylation > ATP synthase complex > peripheral CF1 subcomplex
